MapMan bin: Photosynthesis > CAM/C4 photosynthesis > NAD-dependent malate dehydrogenase
Species: Chlamydomonas reinhardtii
Database: MapMan bin assignment (PLAZA 5.0)
Identifier: 1.4.2
Parent bin: Photosynthesis > CAM/C4 photosynthesis

Genes assigned to this bin (1):
- CHLRE_02g145800v5 (uncharacterized protein)
